AGORA2 Roseburia faecis ERR2221408: CoA synthesis
Organism: Roseburia faecis ERR2221408
10 reactions and 8 genes.

- apoprotein + CoA -> acyl carrier protein + H+ + adenosine 3,5-bismonophosphate(4-) in the cytosol. acyl-carrier protein synthase (EC 2.7.8.7), no gene assigned.
- 3-methyl-2-oxobutanoate + H2O + 5,10-Methylenetetrahydrofolate -> 2-Dehydropantoate + 5,6,7,8-Tetrahydrofolate in the cytosol. 3-methyl-2-oxobutanoate hydroxymethyltransferase (EC 2.1.2.11), encoded by ERR2221408.contigs.RAST.CDS.1601.
- 2-Dehydropantoate + H+ + NADPH <-> NADP+ + (R)-Pantoate in the cytosol. 2 dehydropantoate 2 reductase (EC 1.1.1.169), encoded by ERR2221408.contigs.RAST.CDS.2593.
- beta-alanine + ATP + (R)-Pantoate -> AMP + H+ + (R)-Pantothenate + Diphosphate in the cytosol. pantothenate synthase (EC 6.3.2.1), encoded by ERR2221408.contigs.RAST.CDS.1600.
- ATP + (R)-Pantothenate -> D-4-Phosphopantothenate + ADP + H+ in the cytosol. Pantothenate Kinase (EC 2.7.1.33), encoded by ERR2221408.contigs.RAST.CDS.1795.
- D-4-Phosphopantothenate + ATP + L-cysteine -> N-((R)-4-Phosphopantothenoyl)-L-cysteine + AMP + H+ + Diphosphate in the cytosol. Phosphopantothenate-Cysteine Ligase (EC 6.3.2.-, 6.3.2.5), encoded by ERR2221408.contigs.RAST.CDS.261 or ERR2221408.contigs.RAST.CDS.408.
- N-((R)-4-Phosphopantothenoyl)-L-cysteine + H+ -> CO2 + Pantetheine 4-phosphate in the cytosol. Phosphopantothenoylcysteine Decarboxylase (EC 4.1.1.36), encoded by (ERR2221408.contigs.RAST.CDS.261 or ERR2221408.contigs.RAST.CDS.408) and (ERR2221408.contigs.RAST.CDS.408 or ERR2221408.contigs.RAST.CDS.261).
- ATP + H+ + Pantetheine 4-phosphate -> Dephospho-CoA + Diphosphate in the cytosol. Phosphopantetheine Adenylyltransferase (Ec 2.7.7.3), encoded by ERR2221408.contigs.RAST.CDS.3452.
- ATP + Dephospho-CoA -> ADP + CoA + H+ in the cytosol. Dephospho Coenzyme A Kinase (EC 2.7.1.24), encoded by ERR2221408.contigs.RAST.CDS.728.
- D-4-Phosphopantothenate + CTP + L-cysteine -> N-((R)-4-Phosphopantothenoyl)-L-cysteine + CMP + H+ + Diphosphate in the cytosol. (R)-4-Phosphopantothenate:L-Cysteine Ligase Ec:6.3.2.5, encoded by ERR2221408.contigs.RAST.CDS.261 or ERR2221408.contigs.RAST.CDS.408.